Phytoene biosynthesis in Mucor ambiguus

Class: Carotenoid biosynthesis. Proteins placed by automatic annotation (unreviewed entries).

Sub-pathway: all-trans-phytoene from geranylgeranyl diphosphate
Step 1 of 1: 15-cis-phytoene synthase (EC 2.5.1.32); lycopene beta-cyclase (EC 5.5.1.19). Genes: MAM1_0065c03952 (A0A0C9MMT4)
  2 (2E,6E,10E)-geranylgeranyl diphosphate = 15-cis-phytoene + 2 diphosphate [RHEA:34475]
  gamma-carotene = all-trans-beta-carotene [RHEA:32239]
  all-trans-lycopene = gamma-carotene [RHEA:32219]
